AGORA2 Paenibacillus alvei DSM 29: Citric acid cycle
Organism: Paenibacillus alvei DSM 29
21 reactions and 28 genes.
Reactions are grouped by the subsystem they have in other AGORA2 strains.

1. aconitase (half-reaction A, Citrate hydro-lyase) (ACONTa), EC 4.2.1.3
   Citrate ⇌ cis-Aconitate + H2O  (cytoplasm)
   Genes: g.25496.CDS.245 and unknown gene
   MetaNetX MNXR443

2. aconitase (half-reaction B, Isocitrate hydro-lyase) (ACONTb), EC 4.2.1.3
   cis-Aconitate + H2O ⇌ Isocitrate  (cytoplasm)
   Genes: unknown gene and g.25496.CDS.245
   MetaNetX MNXR30609

3. Isocitrate Dehydrogenase (NADP) (ICDHy), EC 1.1.1.42
   Isocitrate + NADP+ → 2-Oxoglutarate + CO2 + NADPH  (cytoplasm)
   Genes: 1206781.3.6098_7.peg

4. 2-oxoglutarate synthase (rev) (OOR2r), EC 1.2.7.3
   CO2 + Reduced ferredoxin + Succinyl-CoA ⇌ 2-Oxoglutarate + CoA + Oxidized ferredoxin + H+  (cytoplasm)
   Genes: 1206781.3.5209_15.peg or 1206781.3.5210_14.peg
   MetaNetX MNXR84838

5. Isocitrate lyase (ICL), EC 4.1.3.1
   Isocitrate → glyoxylate + Succinate  (cytoplasm)
   Genes: 1206781.3.1317_41.peg
   MetaNetX MNXR31733

6. succinate dehydrogenase (SUCD1i)
   FAD + Succinate → FADH2 + Fumarate  (cytoplasm)
   Genes: (g.25496.CDS.5293 and g.25496.CDS.5058 and g.25496.CDS.5044) or g.25496.CDS.206 or g.25496.CDS.4505 or g.25496.CDS.5482

7. fumarate reductase (FRD2), EC 1.3.99.1
   Fumarate + Menaquinol 8 → Menaquinone 8 + Succinate  (cytoplasm)
   Genes: 1206781.3.5642_23.peg or 1206781.3.5643_22.peg
   MetaNetX MNXR26704

8. Malate dehydrogenase (menaquinone 8 as acceptor) (MDH3), EC 1.1.5.4
   L-malate + Menaquinone 8 → Menaquinol 8 + Oxaloacetate  (cytoplasm)
   Genes: 1206781.3.5061_40.peg or 1206781.3.5062_40.peg or 1206781.3.5063_40.peg
   MetaNetX MNXR26688

9. Malate Dehydrogenase (MDH), EC 1.1.1.299, 1.1.1.37
   L-malate + NAD+ ⇌ H+ + NADH + Oxaloacetate  (cytoplasm)
   Genes: 1206781.3.6097_38.peg
   Rhea 21435; KEGG R00342; MetaNetX MNXR101439

10. ITP oxaloacetate carboxy lyase adding ITP phosphoenolpyruvate forming, irreversible (OAACLi)
   ITP(3-) + Oxaloacetate → CO2 + IDP(3-) + Phosphoenolpyruvate  (cytoplasm)
   Genes: g.25496.CDS.3724

11. Oxaloacetate synthase, reversible (OAASr), EC 2.3.3.1, 2.3.3.3, 4.1.3.7
   Citrate + CoA + H+ ⇌ Acetyl-CoA + H2O + Oxaloacetate  (cytoplasm)
   Genes: 1206781.3.6100.peg or 1206781.3.775.peg
   MetaNetX MNXR1298

12. phosphoenolpyruvate carboxykinase (PPCK), EC 4.1.1.49
   ATP + Oxaloacetate → ADP + CO2 + Phosphoenolpyruvate  (cytoplasm)
   Genes: 1206781.3.3292_20.peg

13. succinate dehydrogenase (irreversible) (menaquinone8) (SUCDimq)
   Menaquinone 8 + Succinate → Fumarate + Menaquinol 8  (cytoplasm)
   Genes: 1206781.3.5644_32.peg

14. fumarate reductase (FRD3), EC 1.3.99.1
   2-Demethylmenaquinol 8 + Fumarate → 2-Demethylmenaquinone 8 + Succinate  (cytoplasm)
   Genes: 1206781.3.5642_23.peg or 1206781.3.5643_22.peg
   MetaNetX MNXR69006

15. succinate dehydrogenase (irreversible) (SUCDi), EC 1.3.5.2
   Ubiquinone-8 + Succinate → Fumarate + Ubiquinol-8  (cytoplasm)
   Genes: 1206781.3.5644_32.peg
   MetaNetX MNXR69008

16. fumarate reductase (FRD7), EC 1.3.99.1
   Fumarate + Ubiquinol-8 → Ubiquinone-8 + Succinate  (cytoplasm)

17. succinyl-CoA synthetase (ADP-forming) (SUCOAS), EC 6.2.1.5
   ATP + CoA + Succinate ⇌ ADP + phosphate + Succinyl-CoA  (cytoplasm)
   Genes: 1206781.3.5307_20.peg or 1206781.3.5308_21.peg
   MetaNetX MNXR4958

18. Fumarase (FUM), EC 4.2.1.2
   Fumarate + H2O ⇌ L-malate  (cytoplasm)
   Genes: 1206781.3.6093_34.peg
   Rhea 12463; KEGG R01082; MetaNetX MNXR99705

19. (S)-Malate:FAD oxidoreductase, irreversible (MALFADOi)
   FAD + L-malate → FADH2 + Oxaloacetate  (cytoplasm)
   Genes: g.25496.CDS.5160 or g.25496.CDS.5047 or g.25496.CDS.5883

20. Malate dehydrogenase (ubiquinone 8 as acceptor) (MDH2), EC 1.1.5.4
   L-malate + Ubiquinone-8 → Oxaloacetate + Ubiquinol-8  (cytoplasm)
   Genes: 1206781.3.5061_40.peg or 1206781.3.5062_40.peg or 1206781.3.5063_40.peg
   MetaNetX MNXR69427

21. succinate dehyrdogenase (SUCD4), EC 1.3.99.1
   FADH2 + Ubiquinone-8 ⇌ FAD + Ubiquinol-8  (cytoplasm)
   Genes: (g.25496.CDS.5058 and g.25496.CDS.5044) or g.25496.CDS.5293
   MetaNetX MNXR84240